Phytohormone action > ethylene > perception and signal transduction > EIN3-substrate-adaptor of SCF ubiquitin protein ligase complex (EBF)
Gossypium hirsutum, MapMan bin assignment (PLAZA 5.0)

Identifier: 11.5.2.9
Parent bin: Phytohormone action > ethylene > perception and signal transduction

Genes assigned to this bin (14):
Gohir.A05G015800, Gohir.D05G057000, Gohir.D05G016900, Gohir.A05G054000, Gohir.A07G036300, Gohir.D07G032000, Gohir.D08G259200, Gohir.A13G181600, Gohir.A06G098214, Gohir.A07G027900, Gohir.D13G189400, Gohir.D06G100000, Gohir.D07G040300, Gohir.A08G238500
